Organism: Amycolatopsis keratiniphila. Proteins placed by automatic annotation (unreviewed entries).

Other members. Genes: gmhC (AORI_3185, R4ST60)

Pathway: LPS core biosynthesis (bacterial outer membrane biogenesis) in Amycolatopsis keratiniphila.
